Pathway: Nucleotide excision repair - Stenotrophomonas oahuensis
KEGG pathway sou03420
Organism: Stenotrophomonas oahuensis (Prokaryotes > Bacteria > other Gammaproteobacteria > Stenotrophomonas)
The steps and any description are KEGG's general ones. This genome's genes are matched to them by orthology.
Class: Genetic Information Processing > Replication and repair

[Genes]
  mfd (PDM29_13580): (GenBank) transcription-repair coupling factor [K03723; EC 5.6.2.4]
  uvrA (PDM29_13200): (GenBank) excinuclease ABC subunit UvrA [K03701]
  PDM29_17535: excinuclease ABC subunit UvrA [K03701]
  uvrB (PDM29_14500): (GenBank) excinuclease ABC subunit UvrB [K03702]
  uvrC (PDM29_14545): (GenBank) excinuclease ABC subunit UvrC [K03703]
  uvrD (PDM29_06575): (GenBank) DNA helicase II [K03657; EC 5.6.2.4]
  PDM29_17315: ATP-dependent helicase [K03657; EC 5.6.2.4]
  polA (PDM29_06515): (GenBank) DNA polymerase I [K02335; EC 2.7.7.7]
  ligA (PDM29_20025): (GenBank) NAD-dependent DNA ligase LigA [K01972; EC 6.5.1.2]
